Valine, leucine and isoleucine biosynthesis - Streptomyces chengbuensis
KEGG pathway sche00290
Organism: Streptomyces chengbuensis (Prokaryotes > Bacteria > Actinomycetota > Streptomyces)
Derived from the reference map by orthology, which does not show that the pathway is active here.
Class: Metabolism > Amino acid metabolism

[Valine/isoleucine biosynthesis, pyruvate => valine / 2-oxobutanoate => isoleucine (module M00019, complete in this genome)]
1) Pyruvate => (S)-2-Acetolactate. (S)-2-Acetolactate + CO2 <=> 2 Pyruvate (R00226, EC 2.2.1.6). Catalysed by acetolactate synthase I/II/III large subunit: QRN89_12310, QRN89_24640; acetolactate synthase I/III small subunit: ilvN (QRN89_24645).
2) (S)-2-Acetolactate <=> 3-Hydroxy-3-methyl-2-oxobutanoic acid (R05071, EC 1.1.1.86). Catalysed by ketol-acid reductoisomerase: ilvC (QRN89_24650).
3) 3-Hydroxy-3-methyl-2-oxobutanoic acid <=> (R)-2,3-Dihydroxy-3-methylbutanoate. (R)-2,3-Dihydroxy-3-methylbutanoate + NADP+ <=> 3-Hydroxy-3-methyl-2-oxobutanoic acid + NADPH + H+ (R04440, EC 1.1.1.86). Catalysed by ketol-acid reductoisomerase: ilvC.
- Alternative to steps 2-3: (S)-2-Acetolactate => (R)-2,3-Dihydroxy-3-methylbutanoate. (R)-2,3-Dihydroxy-3-methylbutanoate + NADP+ <=> (S)-2-Acetolactate + NADPH + H+ (R04439, EC 1.1.1.86). Catalysed by ketol-acid reductoisomerase: ilvC.
4) (R)-2,3-Dihydroxy-3-methylbutanoate => 3-Methyl-2-oxobutanoic acid. (R)-2,3-Dihydroxy-3-methylbutanoate <=> 3-Methyl-2-oxobutanoic acid + H2O (R04441, EC 4.2.1.9). Catalysed by dihydroxy-acid dehydratase: ilvD (QRN89_19765).
5) 3-Methyl-2-oxobutanoic acid => L-Valine. L-Valine + 2-Oxoglutarate <=> 3-Methyl-2-oxobutanoic acid + L-Glutamate (R01214, EC 2.6.1.42). Catalysed by branched-chain amino acid aminotransferase: QRN89_05770, QRN89_24715.
6) New starting compound: 2-Oxobutanoate => (S)-2-Aceto-2-hydroxybutanoate. Pyruvate + 2-Oxobutanoate <=> (S)-2-Aceto-2-hydroxybutanoate + CO2 (R08648, EC 2.2.1.6). Catalysed by acetolactate synthase I/II/III large subunit: QRN89_12310, QRN89_24640; acetolactate synthase I/III small subunit: ilvN.
7) (S)-2-Aceto-2-hydroxybutanoate <=> (R)-3-Hydroxy-3-methyl-2-oxopentanoate (R05069, EC 1.1.1.86). Catalysed by ketol-acid reductoisomerase: ilvC.
8) (R)-3-Hydroxy-3-methyl-2-oxopentanoate <=> (R)-2,3-Dihydroxy-3-methylpentanoate. (R)-2,3-Dihydroxy-3-methylpentanoate + NADP+ <=> (R)-3-Hydroxy-3-methyl-2-oxopentanoate + NADPH + H+ (R05068, EC 1.1.1.86). Catalysed by ketol-acid reductoisomerase: ilvC.
9) (R)-2,3-Dihydroxy-3-methylpentanoate => (S)-3-Methyl-2-oxopentanoic acid. (R)-2,3-Dihydroxy-3-methylpentanoate <=> (S)-3-Methyl-2-oxopentanoic acid + H2O (R05070, EC 4.2.1.9). Catalysed by dihydroxy-acid dehydratase: ilvD.
10) (S)-3-Methyl-2-oxopentanoic acid => L-Isoleucine. L-Isoleucine + 2-Oxoglutarate <=> (S)-3-Methyl-2-oxopentanoic acid + L-Glutamate (R02199, EC 2.6.1.42). Catalysed by branched-chain amino acid aminotransferase: QRN89_05770, QRN89_24715.

[Leucine biosynthesis, 2-oxoisovalerate => 2-oxoisocaproate (module M00432, complete in this genome)]
1) 3-Methyl-2-oxobutanoic acid + Acetyl-CoA => alpha-Isopropylmalate. alpha-Isopropylmalate + CoA <=> Acetyl-CoA + 3-Methyl-2-oxobutanoic acid + H2O (R01213, EC 2.3.3.13). Catalysed by 2-isopropylmalate synthase: leuA (QRN89_11305), QRN89_23650, cimA (QRN89_24750).
2) alpha-Isopropylmalate <=> (2R,3S)-3-Isopropylmalate. alpha-Isopropylmalate <=> 2-Isopropylmaleate + H2O (R03968, EC 4.2.1.33). Catalysed by 3-isopropylmalate/(R)-2-methylmalate dehydratase large subunit: leuC (QRN89_23700), leuC (QRN89_24900); 3-isopropylmalate/(R)-2-methylmalate dehydratase small subunit: leuD (QRN89_24905). Then: (2R,3S)-3-Isopropylmalate <=> 2-Isopropylmaleate + H2O (R04001, EC 4.2.1.33). Catalysed by 3-isopropylmalate/(R)-2-methylmalate dehydratase large subunit: leuC; 3-isopropylmalate/(R)-2-methylmalate dehydratase small subunit: leuD.
3) (2R,3S)-3-Isopropylmalate => 4-Methyl-2-oxopentanoate. (2R,3S)-3-Isopropylmalate + NAD+ <=> (2S)-2-Isopropyl-3-oxosuccinate + NADH + H+ (R04426, EC 1.1.1.85). Catalysed by 3-isopropylmalate dehydrogenase: QRN89_23690, QRN89_24710. Then: 4-Methyl-2-oxopentanoate + CO2 <=> (2S)-2-Isopropyl-3-oxosuccinate (R01652). Non-enzymatic.

[Isoleucine biosynthesis, pyruvate => 2-oxobutanoate (module M00535, partly present)]
1) Pyruvate => (R)-2-Methylmalate. Reaction R07399. No gene is listed for this step.
2) (R)-2-Methylmalate => 2-Methylmaleate. (R)-2-Methylmalate <=> 2-Methylmaleate + H2O (R03896, EC 4.2.1.35). Catalysed by 3-isopropylmalate/(R)-2-methylmalate dehydratase large subunit: leuC; 3-isopropylmalate/(R)-2-methylmalate dehydratase small subunit: leuD.
3) 2-Methylmaleate => D-erythro-3-Methylmalate. 2-Methylmaleate + H2O <=> D-erythro-3-Methylmalate (R03898, EC 4.2.1.35). Catalysed by 3-isopropylmalate/(R)-2-methylmalate dehydratase large subunit: leuC; 3-isopropylmalate/(R)-2-methylmalate dehydratase small subunit: leuD.
4) D-erythro-3-Methylmalate => 2-Oxobutanoate. 2-Oxobutanoate + CO2 + NADH + H+ <=> D-erythro-3-Methylmalate + NAD+ (R00994, EC 1.1.1.85). Catalysed by 3-isopropylmalate dehydrogenase: QRN89_23690, QRN89_24710.

[Further reactions]
- L-Threonine => 2-Oxobutanoate. L-Threonine <=> 2-Oxobutanoate + Ammonia (R00996, EC 4.3.1.19). Catalysed by threonine dehydratase: ilvA (QRN89_21895).
- 3-Methyl-2-oxobutanoic acid <=> L-Valine. L-Valine + Pyruvate <=> 3-Methyl-2-oxobutanoic acid + L-Alanine (R01215, EC 2.6.1.66). Catalysed by valine--pyruvate aminotransferase: QRN89_23675; alanine-synthesizing transaminase: QRN89_08020, QRN89_21990.
- L-Leucine <=> 4-Methyl-2-oxopentanoate. L-Leucine + 2-Oxoglutarate <=> 4-Methyl-2-oxopentanoate + L-Glutamate (R01090, EC 2.6.1.42). Catalysed by branched-chain amino acid aminotransferase: QRN89_05770, QRN89_24715.

[Modules complete in this genome]
- Valine/isoleucine biosynthesis, pyruvate => valine / 2-oxobutanoate => isoleucine (M00019)
- Isoleucine biosynthesis, threonine => 2-oxobutanoate => isoleucine (M00570)
- Leucine biosynthesis, 2-oxoisovalerate => 2-oxoisocaproate (M00432)
